Pathway: Exopolysaccharide biosynthesis - Comamonas flocculans
KEGG pathway cof00543
Organism: Comamonas flocculans (Prokaryotes > Bacteria > Betaproteobacteria > Comamonas)
Projected from a reference pathway through KEGG orthologs, so not all of it need apply to this organism.
Class: Metabolism > Glycan biosynthesis and metabolism

[Genes]
- FOZ74_05270: serine acetyltransferase [K00640; EC 2.3.1.30]
- cysE (FOZ74_12700): serine O-acetyltransferase [K00640; EC 2.3.1.30]
